One subsystem of AGORA2 Desulfomicrobium orale DSM 12838, a genome-scale metabolic model of Desulfomicrobium orale DSM 12838, version 2.01: 3 reactions and 4 genes.

reaction | equation | compartment | EC | gene rule | PMID
Guanine Phosphoribosyltransferase | Guanine + 5-Phospho-alpha-D-ribose 1-diphosphate -> GMP + Diphosphate | cytosol | 2.4.2.22, 2.4.2.7, 2.4.2.8 | AXF15_RS09330 or AXF15_RS01465 | -
Hypoxanthine Phosphoribosyltransferase (Hypoxanthine) | Hypoxanthine + 5-Phospho-alpha-D-ribose 1-diphosphate -> IMP + Diphosphate | cytosol | 2.4.2.8 | AXF15_RS09330 | -
uracil phosphoribosyltransferase | 5-Phospho-alpha-D-ribose 1-diphosphate + uracil -> Diphosphate + UMP | cytosol | 2.4.2.9 | AXF15_RS09420 and (AXF15_RS00510 or AXF15_RS09420) | -

Genes: AXF15_RS09330, AXF15_RS01465, AXF15_RS09420, AXF15_RS00510

Subsystem: Nucleotide salvage pathway